One subsystem of Gut microbiome atlas model msp_1870, a genome-scale metabolic model of unclassified Odoribacteraceae (metagenomic species pangenome msp_1870): 129 reactions.
The model file names no subsystems; reactions are grouped by the subsystem or pathway that their identifiers have in BiGG, VMH, KEGG or MetaCyc, so a group may be only a fragment of its pathway.

- Cl- [boundary] ⇌ Cl- [cytosol]. t_Cl, no gene assigned.
- Sulfate [boundary] ⇌ Sulfate [cytosol]. t_Sulfate, no gene assigned.
- Cu2+ [boundary] ⇌ Cu2+ [cytosol]. t_Cu2+, no gene assigned.
- Mg [boundary] ⇌ Mg [cytosol]. t_Mg, no gene assigned.
- Ca2+ [boundary] ⇌ Ca2+ [cytosol]. t_Ca2+, no gene assigned.
- NH3 [boundary] ⇌ NH3 [cytosol]. t_NH3, no gene assigned.
- H2O [boundary] ⇌ H2O [cytosol]. t_H2O, no gene assigned.
- Biomass [boundary] ⇌ Biomass [cytosol]. t_Biomass, no gene assigned.
- Butyrate [boundary] ⇌ Butyrate [cytosol]. t_Butyrate, no gene assigned.
- D-Lactate [boundary] ⇌ D-Lactate [cytosol]. t_D-Lactate, no gene assigned.
- Formate [boundary] ⇌ Formate [cytosol]. t_Formate, no gene assigned.
- H2 [boundary] ⇌ H2 [cytosol]. t_H2, no gene assigned.
- Phosphate [boundary] ⇌ Phosphate [cytosol]. t_Phosphate, no gene assigned.
- O2 [boundary] ⇌ O2 [cytosol]. t_O2, no gene assigned.
- D-Glucose [boundary] ⇌ D-Glucose [cytosol]. t_D-Glucose, no gene assigned.
- CO2 [boundary] ⇌ CO2 [cytosol]. t_CO2, no gene assigned.
- Acetate [boundary] ⇌ Acetate [cytosol]. t_Acetate, no gene assigned.
- Succinate [boundary] ⇌ Succinate [cytosol]. t_Succinate, no gene assigned.
- H2S [boundary] ⇌ H2S [cytosol]. t_H2S, no gene assigned.
- Fe2+ [boundary] ⇌ Fe2+ [cytosol]. t_Fe2, no gene assigned.
- fe3 [boundary] ⇌ fe3 [cytosol]. t_fe3, no gene assigned.
- Acetaldehyde [boundary] ⇌ Acetaldehyde [cytosol]. t_Acetaldehyde, no gene assigned.
- Adenosine [boundary] ⇌ Adenosine [cytosol]. t_Adenosine, no gene assigned.
- AMP [boundary] ⇌ AMP [cytosol]. t_AMP, no gene assigned.
- BIOT [boundary] ⇌ BIOT [cytosol]. t_BIOT, no gene assigned.
- Choline [boundary] ⇌ Choline [cytosol]. t_Choline, no gene assigned.
- Cytidine [boundary] ⇌ Cytidine [cytosol]. t_Cytidine, no gene assigned.
- Cytosine [boundary] ⇌ Cytosine [cytosol]. t_Cytosine, no gene assigned.
- D-Alanine [boundary] ⇌ D-Alanine [cytosol]. t_DAlanine, no gene assigned.
- Deoxyadenosine [boundary] ⇌ Deoxyadenosine [cytosol]. t_Deoxyadenosine, no gene assigned.
- Deoxyguanosine [boundary] ⇌ Deoxyguanosine [cytosol]. t_Deoxyguanosine, no gene assigned.
- Deoxyinosine [boundary] ⇌ Deoxyinosine [cytosol]. t_Deoxyinosine, no gene assigned.
- Deoxyuridine [boundary] ⇌ Deoxyuridine [cytosol]. t_Deoxyuridine, no gene assigned.
- D-Ribose [boundary] ⇌ D-Ribose [cytosol]. t_DRibose, no gene assigned.
- GLUM [boundary] ⇌ GLUM [cytosol]. t_GLUM, no gene assigned.
- Glycerol [boundary] ⇌ Glycerol [cytosol]. t_Glycerol, no gene assigned.
- GSH [boundary] ⇌ GSH [cytosol]. t_GSH, no gene assigned.
- Guanine [boundary] ⇌ Guanine [cytosol]. t_Guanine, no gene assigned.
- Heme [boundary] ⇌ Heme [cytosol]. t_Heme, no gene assigned.
- Homocysteine [boundary] ⇌ Homocysteine [cytosol]. t_Homocysteine, no gene assigned.
- HYXN [boundary] ⇌ HYXN [cytosol]. t_HYXN, no gene assigned.
- Inosine [boundary] ⇌ Inosine [cytosol]. t_Inosine, no gene assigned.
- LACT [boundary] ⇌ LACT [cytosol]. t_LACT, no gene assigned.
- L-Alanine [boundary] ⇌ L-Alanine [cytosol]. t_LAlanine, no gene assigned.
- L-Arginine [boundary] ⇌ L-Arginine [cytosol]. t_LArginine, no gene assigned.
- L-Asparagine [boundary] ⇌ L-Asparagine [cytosol]. t_LAsparagine, no gene assigned.
- L-Aspartate [boundary] ⇌ L-Aspartate [cytosol]. t_LAspartate, no gene assigned.
- L-Cysteine [boundary] ⇌ L-Cysteine [cytosol]. t_LCysteine, no gene assigned.
- L-Glutamate [boundary] ⇌ L-Glutamate [cytosol]. t_LGlutamate, no gene assigned.
- L-Glutamine [boundary] ⇌ L-Glutamine [cytosol]. t_LGlutamine, no gene assigned.
- L-Histidine [boundary] ⇌ L-Histidine [cytosol]. t_LHistidine, no gene assigned.
- L-Isoleucine [boundary] ⇌ L-Isoleucine [cytosol]. t_LIsoleucine, no gene assigned.
- L-Leucine [boundary] ⇌ L-Leucine [cytosol]. t_LLeucine, no gene assigned.
- L-Lysine [boundary] ⇌ L-Lysine [cytosol]. t_LLysine, no gene assigned.
- L-Methionine [boundary] ⇌ L-Methionine [cytosol]. t_LMethionine, no gene assigned.
- L-Phenylalanine [boundary] ⇌ L-Phenylalanine [cytosol]. t_LPhenylalanine, no gene assigned.
- L-Threonine [boundary] ⇌ L-Threonine [cytosol]. t_LThreonine, no gene assigned.
- L-Tryptophan [boundary] ⇌ L-Tryptophan [cytosol]. t_LTryptophan, no gene assigned.
- L-Tyrosine [boundary] ⇌ L-Tyrosine [cytosol]. t_LTyrosine, no gene assigned.
- L-Valine [boundary] ⇌ L-Valine [cytosol]. t_LValine, no gene assigned.
- Maltose [boundary] ⇌ Maltose [cytosol]. t_Maltose, no gene assigned.
- Niacin [boundary] ⇌ Niacin [cytosol]. t_Niacin, no gene assigned.
- Ornithine [boundary] ⇌ Ornithine [cytosol]. t_Ornithine, no gene assigned.
- PPi [boundary] ⇌ PPi [cytosol]. t_PPi, no gene assigned.
- Pyridoxol [boundary] ⇌ Pyridoxol [cytosol]. t_Pyridoxol, no gene assigned.
- XAN [boundary] ⇌ XAN [cytosol]. t_XAN, no gene assigned.
- 5'-Deoxyadenosine [boundary] ⇌ 5'-Deoxyadenosine [cytosol]. t_5Deoxyadenosine, no gene assigned.
- Acetoacetate [boundary] ⇌ Acetoacetate [cytosol]. t_Acetoacetate, no gene assigned.
- Calomide [boundary] ⇌ Calomide [cytosol]. t_Calomide, no gene assigned.
- Carnosine [boundary] ⇌ Carnosine [cytosol]. t_Carnosine, no gene assigned.
- Cbl [boundary] ⇌ Cbl [cytosol]. t_Cbl, no gene assigned.
- Cys-Gly [boundary] ⇌ Cys-Gly [cytosol]. t_CysGly, no gene assigned.
- Glycine [boundary] ⇌ Glycine [cytosol]. t_Glycine, no gene assigned.
- L-Proline [boundary] ⇌ L-Proline [cytosol]. t_LProline, no gene assigned.
- Methanol [boundary] ⇌ Methanol [cytosol]. t_Methanol, no gene assigned.
- N-Acetyl-D-glucosamine [boundary] ⇌ N-Acetyl-D-glucosamine [cytosol]. t_NAcetylDglucosamine, no gene assigned.
- PM [boundary] ⇌ PM [cytosol]. t_PM, no gene assigned.
- Putrescine [boundary] ⇌ Putrescine [cytosol]. t_Putrescine, no gene assigned.
- Pyridoxal [boundary] ⇌ Pyridoxal [cytosol]. t_Pyridoxal, no gene assigned.
- Riboflavin [boundary] ⇌ Riboflavin [cytosol]. t_Riboflavin, no gene assigned.
- Sorbitol [boundary] ⇌ Sorbitol [cytosol]. t_Sorbitol, no gene assigned.
- Spermidine [boundary] ⇌ Spermidine [cytosol]. t_Spermidine, no gene assigned.
- Thiamin [boundary] ⇌ Thiamin [cytosol]. t_Thiamin, no gene assigned.
- Uracil [boundary] ⇌ Uracil [cytosol]. t_Uracil, no gene assigned.
- Uridine [boundary] ⇌ Uridine [cytosol]. t_Uridine, no gene assigned.
- Mn2+ [boundary] ⇌ Mn2+ [cytosol]. t_Mn2+, no gene assigned.
- Fumarate [boundary] ⇌ Fumarate [cytosol]. t_Fumarate, no gene assigned.
- Adenine [boundary] ⇌ Adenine [cytosol]. t_Adenine, no gene assigned.
- Nicotinamide [boundary] ⇌ Nicotinamide [cytosol]. t_Nicotinamide, no gene assigned.
- Co2+ [boundary] ⇌ Co2+ [cytosol]. t_Co2+, no gene assigned.
- D-Glutamate [boundary] ⇌ D-Glutamate [cytosol]. t_D-Glutamate, no gene assigned.
- Chorismate [boundary] ⇌ Chorismate [cytosol]. t_Chorismate, no gene assigned.
- Folate [boundary] ⇌ Folate [cytosol]. t_Folate, no gene assigned.
- Siroheme [boundary] ⇌ Siroheme [cytosol]. t_Siroheme, no gene assigned.
- Selenate [boundary] ⇌ Selenate [cytosol]. t_Selenate, no gene assigned.
- Menaquinone 7 [boundary] ⇌ Menaquinone 7 [cytosol]. t_Menaquinone 7, no gene assigned.
- NADH [cytosol] + 5 H+ [cytosol] + Menaquinone 7 [cytosol] → NAD [cytosol] + mql7 [cytosol] + 4 H+ [extracellularC]. NADH dehydrogenase (menaquinone-7 & 4 protons) (EC 1.6.5.3), no gene assigned.
- NADH [cytosol] + 3 H+ [cytosol] + Menaquinone 7 [cytosol] → NAD [cytosol] + mql7 [cytosol] + 2 H+ [extracellularC]. NADH dehydrogenase (Menaquinone 7 & 2 protons), no gene assigned.
- 2-Demethylmenaquinone 8 [boundary] ⇌ 2-Demethylmenaquinone 8 [cytosol]. t_2-Demethylmenaquinone 8, no gene assigned.
- NADH [cytosol] + 2-Demethylmenaquinone 8 [cytosol] + H+ [extracellularC] → NAD [cytosol] + 2-Demethylmenaquinol 8 [cytosol]. NADH dehydrogenase (demethylmenaquinone-8 & 3 protons) (periplasm) (EC 1.6.5.3), no gene assigned.
- NADH [cytosol] + 3.8 H+ [cytosol] + 2-Demethylmenaquinone 8 [cytosol] → NAD [cytosol] + 2-Demethylmenaquinol 8 [cytosol] + 2.8 H+ [extracellularC]. NADH dehydrogenase (demethylmenaquinone-8 & 2.8 protons) (EC 1.6.5.3), no gene assigned.
- Menaquinone 8 [boundary] ⇌ Menaquinone 8 [cytosol]. t_Menaquinone 8, no gene assigned.
- NADH [cytosol] + 4 H+ [cytosol] + Menaquinone 8 [cytosol] → NAD [cytosol] + Menaquinol 8 [cytosol] + 3 H+ [extracellularC]. NADH dehydrogenase (menaquinone-8 & 3 protons) (periplasm) (EC 1.6.5.3), no gene assigned.
- NADH [cytosol] + 3 H+ [cytosol] + Menaquinone 8 [cytosol] → NAD [cytosol] + Menaquinol 8 [cytosol] + 2 H+ [extracellularC]. NADH dehydrogenase (menaquinone-8 & 2 protons) (EC 1.6.5.3), no gene assigned.
- Ubiquinone-8 [boundary] ⇌ Ubiquinone-8 [cytosol]. t_Ubiquinone-8, no gene assigned.
- 2-Oxobutyrate [boundary] ⇌ 2-Oxobutyrate [cytosol]. t_2-Oxobutyrate, no gene assigned.
- 3MOP [boundary] ⇌ 3MOP [cytosol]. t_3MOP, no gene assigned.
- Glycerol-3-phosphate [boundary] ⇌ Glycerol-3-phosphate [cytosol]. t_Glycerol-3-phosphate, no gene assigned.
- H+ [boundary] ⇌ H+ [cytosol]. t_H+, no gene assigned.
- Nicotinamide ribonucleotide [boundary] ⇌ Nicotinamide ribonucleotide [cytosol]. t_Nicotinamide ribonucleotide, no gene assigned.
- PAN [boundary] ⇌ PAN [cytosol]. t_PAN, no gene assigned.
- Pyridoxal phosphate [boundary] ⇌ Pyridoxal phosphate [cytosol]. t_Pyridoxal phosphate, no gene assigned.
- Zn2+ [boundary] ⇌ Zn2+ [cytosol]. t_Zn2+, no gene assigned.
- meso-2,6-Diaminopimelate [boundary] ⇌ meso-2,6-Diaminopimelate [cytosol]. t_meso-2,6-Diaminopimelate, no gene assigned.
- L-Serine [boundary] ⇌ L-Serine [cytosol]. t_L-Serine, no gene assigned.
- D-Fructose [boundary] ⇌ D-Fructose [cytosol]. t_D-Fructose, no gene assigned.
- beta D-Galactose [boundary] ⇌ beta D-Galactose [cytosol]. t_beta D-Galactose, no gene assigned.
- L-Fucose [boundary] ⇌ L-Fucose [cytosol]. t_L-Fucose, no gene assigned.
- Starch [boundary] ⇌ Starch [cytosol]. t_Starch, no gene assigned.
- octanoate [boundary] ⇌ octanoate [cytosol]. t_octanoate, no gene assigned.
- Amylose [boundary] ⇌ Amylose [cytosol]. t_Amylose, no gene assigned.
- Isovaleric acid [boundary] ⇌ Isovaleric acid [cytosol]. t_Isovaleric_acid, no gene assigned.
- H2O2 [boundary] ⇌ H2O2 [cytosol]. t_H2O2, no gene assigned.
- NADH [cytosol] + 4 H+ [cytosol] + Ubiquinone-8 [cytosol] → NAD [cytosol] + Ubiquinol-8 [cytosol] + 3 H+ [extracellularC]. NADH dehydrogenase (ubiquinone-8 & 3 protons) (periplasm) (EC 1.6.5.3), no gene assigned.
- QH2 [cytosol] → Q [cytosol] + 2 H+ [extracellularC]. NADH:ubiquinone oxidoreductase (EC 1.6.5.3, 1.6.99.3), no gene assigned.
- NADH [cytosol] + 5 H+ [cytosol] + Ubiquinone-8 [cytosol] → NAD [cytosol] + Ubiquinol-8 [cytosol] + 4 H+ [extracellularC]. NADH dehydrogenase (ubiquinone-8 & 4 protons) (EC 1.6.5.3), no gene assigned.
- NADH [cytosol] + 5 H+ [cytosol] + methylmenaquinone 7 [cytosol] → NAD [cytosol] + methymenaquinol 7 [cytosol] + 4 H+ [extracellularC]. NADH dehydrogenase (methylmenaquinone-7 & 4 protons) (EC 1.6.5.3), no gene assigned.
- NADH [cytosol] + 4.5 H+ [cytosol] + Ubiquinone-8 [cytosol] → NAD [cytosol] + Ubiquinol-8 [cytosol] + 3.5 H+ [extracellularC]. NADH dehydrogenase (ubiquinone-8 & 3.5 protons) (EC 1.6.5.3), no gene assigned.
- Sulfite [boundary] ⇌ Sulfite [cytosol]. t_Sulfite, no gene assigned.

Subsystem: Transport